Organism: Sphagnum fallax
Source: SfallaxCyc enzyme list, placed on PMN pathways by enzyme name (computationally predicted pathway/genome database)

Steps:
1. D-serine => 2-aminoprop-2-enoate + H2O
   no enzyme is linked to this step in the database
2. 2-aminoprop-2-enoate => 2-iminopropanoate (spontaneous)
3. 2-iminopropanoate + H2O => pyruvate + ammonium (EC 3.5.99.10; spontaneous)
   enzyme: 2-iminopropanoate deaminase, encoded by Sphfalx19G051700

Genes (1): Sphfalx19G051700

The pathway described above is: D-serine degradation

Identifier: PWY0-1535
Pathway class: D-Amino Acid Degradation
Part of: D-serine metabolism
Linked pathways: D-serine -> serine racemization
Evidence in the reference record: experimental
